# Glycosylphosphatidylinositol (GPI)-anchor biosynthesis - Psilocybe cubensis (magic mushroom)
KEGG pathway pcub00563
Organism: Psilocybe cubensis (magic mushroom) (Eukaryotes > Fungi > Basidiomycetes > Agaricomycetes)
Genes are placed on KEGG's reference pathway by orthology. The organism may not use every step.
Only part of this genome's gene assignments is listed here.
Class: Metabolism > Glycan biosynthesis and metabolism

Reactions:
  1-Phosphatidyl-D-myo-inositol => (GlcNAc)1 (Ino-P)1. UDP-N-acetyl-D-glucosamine + 1-Phosphatidyl-D-myo-inositol <=> UDP + G00143 (R05916, EC 2.4.1.198). Catalysed by phosphatidylinositol N-acetylglucosaminyltransferase subunit A: JR316_0009665.
  (GlcN)1 (Ino(acyl)-P)1 (Man)2 <=> (GlcN)1 (Ino(acyl)-P)1 (Man)2 (EtN)1 (P)1. G13128 + Phosphatidylethanolamine <=> G00148 + 1,2-Diacyl-sn-glycerol (R12351, EC 2.7.-.-). Catalysed by GPI ethanolamine phosphate transferase 1: JR316_0004283.
